UMP biosynthesis via salvage pathway in Pseudoalteromonas byunsanensis

Class: Pyrimidine metabolism. Proteins placed by automatic annotation (unreviewed entries).

Sub-pathway: UMP from uridine
Step 1 of 1: uridine/cytidine kinase (EC 2.7.1.48). Genes: udk (BIW53_19200, A0A1S1N201)
  cytidine + ATP = CMP + ADP + H(+) [RHEA:24674]
  uridine + ATP = UMP + ADP + H(+) [RHEA:16825]

Sub-pathway: uracil from uridine (phosphorylase route)
Step 1 of 1: uridine phosphorylase (EC 2.4.2.3); pyrimidine-nucleoside phosphorylase (EC 2.4.2.2). Genes: BIW53_15315 (A0A1S1N708)
  uridine + phosphate = alpha-D-ribose 1-phosphate + uracil [RHEA:24388]

Sub-pathway: UMP from uracil
Step 1 of 1: uracil phosphoribosyltransferase (EC 2.4.2.9). Genes: upp (BIW53_05325, A0A1S1NBI5)
  UMP + diphosphate = 5-phospho-alpha-D-ribose 1-diphosphate + uracil [RHEA:13017]
